Organism: Zea mays CML247
Source: MaizeGDB_E2P2_CML247 E2P2 pathway table (computationally predicted pathway/genome database)

Steps:
1. β-carotene + dioxygen => all-trans-10'-apo-β-carotenal + β-ionone (EC 1.13.11.71)
   no enzyme is linked to this step in the database
2. all-trans-10'-apo-β-carotenal + dioxygen => 13-apo-β-carotenone + (2E,4E,6E)-4-methylocta-2,4,6-trienedial (EC 1.13.11.70)
   enzyme: all-trans-10'-apo-beta-carotenal 13,14-cleaving dioxygenase, encoded by Zm00023ab157150
3. all-trans-lycopene + 2 dioxygen => 4,9-dimethyldodeca-2,4,6,8,10-pentaene-1,12-dial + 2 pseudoionone
   no enzyme is linked to this step in the database
4. all-trans-lycopene + 2 dioxygen => 4,9,13-trimethyltetradeca-2,4,6,8,10,12-hexaene-1,14-dial + pseudoionone + geranial
   no enzyme is linked to this step in the database
5. all-trans-lycopene + 2 dioxygen => pseudoionone + 4,8,13-trimethylhexadeca-heptaenedial + sulcatone
   no enzyme is linked to this step in the database
6. zeaxanthin + 2 dioxygen => crocetin dialdehyde + 2 (3S)-3-hydroxycyclocitral (EC 1.14.99.42)
   no enzyme is linked to this step in the database
7. all-trans-lycopene + 2 dioxygen => 2 sulcatone + bixin aldehyde (EC 1.13.12)
   no enzyme is linked to this step in the database
8. violaxanthin + 2 dioxygen => 2 5,6-epoxy-3-hydroxy-9-apo-β-caroten-9-one + 4,9-dimethyldodeca-2,4,6,8,10-pentaene-1,12-dial (EC 1.13.11)
   no enzyme is linked to this step in the database
9. zeaxanthin + 2 dioxygen => 2 3-hydroxy-β-ionone + 4,9-dimethyldodeca-2,4,6,8,10-pentaene-1,12-dial (EC 1.14.99)
   no enzyme is linked to this step in the database
10. lutein + 2 dioxygen => 3-hydroxy-β-ionone + 3-hydroxy-9-apo-δ-caroten-9-one + 4,9-dimethyldodeca-2,4,6,8,10-pentaene-1,12-dial (EC 1.13.11)
   no enzyme is linked to this step in the database
11. β-carotene + 2 dioxygen => 2 β-ionone + 4,9-dimethyldodeca-2,4,6,8,10-pentaene-1,12-dial (EC 1.13.11)
   no enzyme is linked to this step in the database

Genes (1): Zm00023ab157150

This is the pathway carotenoid cleavage

Identifier: PWY-6806
Synonyms: carotenoid degradation; apocarotenoid biosynthesis
Pathway class: Metabolic Clusters; Terpenoid Degradation
Evidence in the reference record: experimental
References: PMID 11316814, 19120446, 15342640

Summary (from the reference record of this pathway):
Carotenoid cleavage dioxygenases (CCD) catalyze the oxidative cleavage of C-C double-bonds in carotenoids forming apocarotenoids [PMID 16616608, 20670614]. Apocarotenoids is a diverse class of compounds that play important physiological roles. For example, vitamin A (retinol and retinal) is required for vision in animals, abscisic acid is required for seed development in plants, and many small volatile aroma compounds such as beta-ionone give the characteristic of fruits and flowers. Some CCDs recognize specific carotenoid substrates, whereas others act upon a broad range of substrates. Some cleave specific double bonds while others can cleave double bonds at different positions. So far the best characterized plant CCDs include CCD1, CCD4, CCD7, CCD8, ZCD and LCD. CCD1 and CCD4 have been isolated from a number of plant species [PMID 11316814, 19264332, 15584954, 19120446, 18611853]. They generally show promiscuity in choice of substrates. For example, the rice CCD1, like the Arabidopsis CCD1, cleaves both linear and cyclic carotenoids at the 9,10 and 9',10' positions. In addition, the rice CCD1 also cleaves 5',6' and 7',8' double bonds in combination with cleavage at the 9,10 double bond [PMID 19120446]. The Arabidopsis CCD7 catalyzes a specific asymmetric 9,10-cleavage of beta-carotene to produce beta-ionone (C13) and 10'-apo-beta-carotenal (C27) [PMID 15342640]. 10'-apo-beta-carotenal is further cleaved by CCD8 [PMID 15342640]. ZCD from Crocus sativus is a zeaxanthin-specific CCD that cleaves 7,8(7',8') double bonds [PMID 12509521]. LCD from Bixa orellana is a lycopene-specific CCD that recognizes 5,6(5',6') double bonds [PMID 12829782]. Besides CCDs, Nine-cis-epoxy-carotenoid dioxygenases (NCEDs) is another enzyme class that catalyzes the oxidative cleavage of carotenoids. They specifically cleave the 11,12(11',12') double bond of 9-cis-violaxanthin or 9-cis-neoxanthin which leads to the synthesis of abscisic acid in plants [PMID 11532178].
